L-methionine biosynthesis via de novo pathway in Sulfuriroseicoccus oceanibius

Class: Amino-acid biosynthesis. Proteins placed by automatic annotation (unreviewed entries).

Sub-pathway: L-homoserine from L-aspartate
Step 1 of 3: aspartate kinase (EC 2.7.2.4). Genes: G3M56_010660 (A0A6B3L9R0)
  L-aspartate + ATP = 4-phospho-L-aspartate + ADP [RHEA:23776]
Step 2 of 3: aspartate-semialdehyde dehydrogenase (EC 1.2.1.11). Genes: asd (G3M56_013145, A0A6B3LCT4)
  L-aspartate 4-semialdehyde + phosphate + NADP(+) = 4-phospho-L-aspartate + NADPH + H(+) [RHEA:24284]
Step 3 of 3: homoserine dehydrogenase (EC 1.1.1.3). Genes: G3M56_010670 (A0A6B3L0Q0)
  L-homoserine + NADP(+) = L-aspartate 4-semialdehyde + NADPH + H(+) [RHEA:15761]

Sub-pathway: L-methionine from L-homocysteine (MetH route)
Step 1 of 1: methionine synthase (EC 2.1.1.13). Genes: metH (G3M56_003590, A0A6B3LC39)
  (6S)-5-methyl-5,6,7,8-tetrahydrofolate + L-homocysteine = (6S)-5,6,7,8-tetrahydrofolate + L-methionine [RHEA:11172]

Sub-pathway: O-acetyl-L-homoserine from L-homoserine
Step 1 of 1: homoserine O-acetyltransferase (EC 2.3.1.31). Genes: metXA (G3M56_002560, A0A6B3L8X8)
  L-homoserine + acetyl-CoA = O-acetyl-L-homoserine + CoA [RHEA:13701]
